# Secondary metabolism > phenolics > flavonoid biosynthesis > anthocyanidins

Organism: Oropetium thomaeum
Source: MapMan bin assignment (PLAZA 5.0)

Secondary metabolism > phenolics > flavonoid biosynthesis > anthocyanidins > dihydroflavonol 4-reductase (1):
Ot_Chr3_g11844

Secondary metabolism > phenolics > flavonoid biosynthesis > anthocyanidins > anthocyanidin synthase (1):
Ot_Chr1_g25693

Secondary metabolism > phenolics > flavonoid biosynthesis > anthocyanidins > leucoanthocyanidin reductase (1):
Ot_Chr4_g00754

Identifier: 9.2.2.10
Parent bin: Secondary metabolism > phenolics > flavonoid biosynthesis
Child terms with annotated genes: Secondary metabolism > phenolics > flavonoid biosynthesis > anthocyanidins > dihydroflavonol 4-reductase (1); Secondary metabolism > phenolics > flavonoid biosynthesis > anthocyanidins > anthocyanidin synthase (1); Secondary metabolism > phenolics > flavonoid biosynthesis > anthocyanidins > leucoanthocyanidin reductase (1)
